Organism: Capsella grandiflora
Source: PlantRegMap
Method: promoter motif matches that lie in conserved elements or pass the FunTFBS conservation filter

Targets with a motif in a conserved element (32):
Cagra.0096s0089, Cagra.0096s0090, Cagra.0430s0004, Cagra.0454s0015, Cagra.0495s0061, Cagra.0824s0095, Cagra.0834s0056, Cagra.0926s0123, Cagra.0993s0019, Cagra.0993s0105, Cagra.1080s0002, Cagra.11216s0007, Cagra.1317s0043, Cagra.13768s0005, Cagra.1626s0034, Cagra.1873s0010, Cagra.1957s0005, Cagra.1968s0076, Cagra.24523s0003, Cagra.2481s0011, Cagra.2515s0055, Cagra.2636s0009, Cagra.2925s0033, Cagra.4395s0095, Cagra.4395s0096,
Cagra.4396s0065, Cagra.5641s0031, Cagra.5742s0005, Cagra.5742s0010, Cagra.6748s0008, Cagra.7888s0002, Cagra.9757s0011

Regulon: Cagra.1317s0005 targets
